L-glutamate biosynthesis via GLT pathway in Fusarium heterosporum

Class: Amino-acid biosynthesis. Proteins placed by automatic annotation (unreviewed entries).

Sub-pathway: L-glutamate from 2-oxoglutarate and L-glutamine (NAD(+) route)
Step 1 of 1: glutamate synthase (NADH) (EC 1.4.1.14). Genes: FHETE_11194 (A0A8H5SPP1)
  2 L-glutamate + NAD(+) = L-glutamine + 2-oxoglutarate + NADH + H(+) [RHEA:13753]
